# Redox homeostasis > thiol-based redox regulation > methionine sulfoxide reductase activities > methionine S-enantiomer sulfoxide reductase (MsrA)

Organism: Selaginella moellendorffii
Source: MapMan bin assignment (PLAZA 5.0)

Genes assigned to this bin (7):
SMO133G0043, SMO116G0393, SMO364G0485, SMO197G0117, SMO239G0160, SMO119G0025, SMO239G0139

Identifier: 10.4.4.1
Parent bin: Redox homeostasis > thiol-based redox regulation > methionine sulfoxide reductase activities
